A KEGG organism pathway
Organism: Cellulophaga omnivescoria (Prokaryotes > Bacteria > Bacteroidota > Cellulophaga)
Genes are placed on KEGG's reference pathway by orthology. The organism may not use every step.
Only part of this genome's gene assignments is listed here.

[Genes]
- mraY (PBN93_10030): phospho-N-acetylmuramoyl-pentapeptide-transferase [K01000; EC 2.7.8.13]
- alr (PBN93_05805): alanine racemase [K01775; EC 5.1.1.1]
- PBN93_02835: D-alanine--D-alanine ligase [K01921; EC 6.3.2.4]
- murG (PBN93_10045): UDP-N-acetylglucosamine--N-acetylmuramyl-(pentapeptide) pyrophosphoryl-undecaprenol N-acetylglucosamine transferase [K02563; EC 2.4.1.227]
- PBN93_12975: M15 family metallopeptidase [K08641; EC 3.4.13.22]

Name of this pathway: Vancomycin resistance - Cellulophaga omnivescoria
KEGG pathway comn01502
Class: Human Diseases > Drug resistance: antimicrobial

Vancomycin (VCM) is a glycopeptide antibiotic agent that inhibits the synthesis of peptidolgycan in the production of bacterial cell walls. It is active in most Gram-positive bacteria and acts by binding to the D-Ala-D-Ala C-terminus of pentapeptide, thus blocking the addition of subunits to the peptidoglycan backbone. The resistance to VCM was first described among enterococci in the late 1980s in Europe. Subsequently, vancomycin-resistant enteococci (VRE) have been observed in many countries. The genes encoding resistance are carried on plasmids that can tranfer themselves from cell to cell and on tranponsons that can jump from plamids to the chromosome. Up to now, at least six resistance operon types are characterized, namely VanA, VanB, VanC, VanD, VanE and VanG. The VanA and VanB operons are detected on plasmids or in the chromosome, whereas the rest are found in the chromosome. In addition, Streptomyces, which is non-pathogenic, non-glycopeptide-producing actinomycete, also shows high-level resistance to VCM. In Streptomyces, novel genes (vanK and vanJ) are characterized with no counterparts found in the resistance clusters of pathogenic bacteria. The expression of vancomycin resistance pathway is induced by the VanS-VanR two component system, and D-Ala-D-Lac or D-Ala-D-Ser dipsipeptides are formed in place of D-Ala-D-Ala dipeptide. Thus, VCM cannot bind to pentadepsipeptide[D-Lac] or pentadepsipeptide[D-Ser]. The D-Ala-D-Lac variation shows high levels of resistance to VCM, especially in VanA type, wheras the D-Ala-D-Ser variation shows low levels of resistance. The modified pepidoglycan can interact with cross-linking enzymes (PBPs), thus cell wall is successfully formed.
